EMBL GEMs Corynebacterium flavescens OJ8: Methylglyoxal Metabolism
Organism: Corynebacterium flavescens OJ8
4 reactions and 3 genes.
The model file names no subsystems; reactions are grouped by the subsystem or pathway that their identifiers have in BiGG, VMH, KEGG or MetaCyc, so a group may be only a fragment of its pathway.

reaction | equation | compartment | EC | gene rule | PMID
MGSA: Methylglyoxal synthase | Dihydroxyacetone phosphate => Methylglyoxal + Phosphate | cytosol | 4.2.3.3 | CFLV_RS00200 [WP_084559240_1] (can also be spontaneous) | -
ALR2: Aldose reductase (methylglyoxal) | H+ + Methylglyoxal + Nicotinamide adenine dinucleotide phosphate - reduced => Acetol + Nicotinamide adenine dinucleotide phosphate | cytosol | 1.1.1.- | CFLV_RS09685 [WP_075730361_1] | -
LGTHL: Lactoylglutathione lyase | Reduced glutathione + Methylglyoxal => (R)-S-Lactoylglutathione | cytosol | 4.4.1.5 | - | -
GLYOX: Hydroxyacylglutathione hydrolase | H2O + (R)-S-Lactoylglutathione => Reduced glutathione + H+ + D-Lactate | cytosol | 3.1.2.6 | CFLV_RS01390 [WP_075728983_1] | -

Genes: CFLV_RS09685, CFLV_RS01390, CFLV_RS00200